A KEGG organism pathway
Organism: Roseicyclus marinus (Prokaryotes > Bacteria > Alphaproteobacteria > Roseicyclus)
Projected from a reference pathway through KEGG orthologs, so not all of it need apply to this organism.

Reactions:
* 5-Carboxy-2-pentenoyl-CoA => (3S)-3-Hydroxyadipyl-CoA. 5-Carboxy-2-pentenoyl-CoA + H2O <=> (3S)-3-Hydroxyadipyl-CoA (R06942, EC 4.2.1.17). Catalysed by 3-hydroxyacyl-CoA dehydrogenase / enoyl-CoA hydratase / 3-hydroxybutyryl-CoA epimerase: MACH21_09690.
* (3S)-3-Hydroxyadipyl-CoA => 3-Oxoadipyl-CoA. (3S)-3-Hydroxyadipyl-CoA + NAD+ <=> 3-Oxoadipyl-CoA + NADH + H+ (R06941, EC 1.1.1.35). Catalysed by 3-hydroxyacyl-CoA dehydrogenase / enoyl-CoA hydratase / 3-hydroxybutyryl-CoA epimerase: MACH21_09690.
* Cyclohexane => Cyclohexanol. Cyclohexane + Oxygen + NADH + H+ <=> Cyclohexanol + NAD+ + H2O (R06945, EC 1.14.15.3). Catalysed by alkane 1-monooxygenase: MACH21_02380.

Name of this pathway: Caprolactam degradation - Roseicyclus marinus
KEGG pathway rmai00930
Class: Metabolism > Xenobiotics biodegradation and metabolism
